# Jervell And Lange-Nielsen Syndrome 1

Organism: Mus musculus
Source: Rat Genome Database disease ontology annotations
Evidence codes: ISO sequence orthology

Genes annotated directly (2):
- Kcne1 (potassium voltage-gated channel, Isk-related subfamily, member 1): ISO from ClinVar PMID:30311386
- Kcnq1 (potassium voltage-gated channel, subfamily Q, member 1): ISO from ClinVar PMID:10024302 | susceptibility, ISO from OMIM

Identifier: DOID:9009383
Synonyms: JLNS1; KCNQ1-related acquired long QT syndrome; KCNQ1-related Jervell and Lange-Nielsen syndrome
Parent terms: is a Jervell-Lange Nielsen syndrome
